Tyrosine metabolism - Pistricoccus aurantiacus
KEGG pathway paur00350
Organism: Pistricoccus aurantiacus (Prokaryotes > Bacteria > other Gammaproteobacteria > Pistricoccus)
Projected from a reference pathway through KEGG orthologs, so not all of it need apply to this organism.
Class: Metabolism > Amino acid metabolism

Reactions:
* L-Tyrosine <=> 3-(4-Hydroxyphenyl)pyruvate. L-Tyrosine + 2-Oxoglutarate <=> 3-(4-Hydroxyphenyl)pyruvate + L-Glutamate (R00734, EC 2.6.1.1, 2.6.1.9). Catalysed by aspartate aminotransferase: FGL86_15520; histidinol-phosphate aminotransferase: FGL86_04850, FGL86_05225.
* 3,4-Dihydroxy-L-phenylalanine => Dopamine. 3,4-Dihydroxy-L-phenylalanine <=> Dopamine + CO2 (R02080, EC 4.1.1.28). Catalysed by aromatic-L-amino-acid/L-tryptophan decarboxylase: FGL86_17230.
* L-Tyrosine => Tyramine. L-Tyrosine <=> Tyramine + CO2 (R00736, EC 4.1.1.28). Catalysed by aromatic-L-amino-acid/L-tryptophan decarboxylase: FGL86_17230.
* Succinate semialdehyde => Succinate. Succinate semialdehyde + NAD+ + H2O <=> Succinate + NADH + H+ (R00713, EC 1.2.1.16). Catalysed by succinate-semialdehyde dehydrogenase / glutarate-semialdehyde dehydrogenase: FGL86_02155, FGL86_02220, FGL86_03160, FGL86_15415.
* Succinate semialdehyde => Succinate. Succinate semialdehyde + NADP+ + H2O <=> Succinate + NADPH + H+ (R00714, EC 1.2.1.16, 1.2.1.79). Catalysed by succinate-semialdehyde dehydrogenase / glutarate-semialdehyde dehydrogenase: FGL86_02155, FGL86_02220, FGL86_03160, FGL86_15415.
* 3,4-Dihydroxyphenylethyleneglycol <=> 3,4-Dihydroxymandelaldehyde. 3,4-Dihydroxyphenylethyleneglycol + NAD+ <=> 3,4-Dihydroxymandelaldehyde + NADH + H+ (R04880, EC 1.1.1.1). Catalysed by S-(hydroxymethyl)glutathione dehydrogenase / alcohol dehydrogenase: FGL86_08555; alcohol dehydrogenase, propanol-preferring: FGL86_16940, adhP (FGL86_17340).
